A KEGG organism pathway
Organism: Cohnella cholangitidis (Prokaryotes > Bacteria > Bacilli > Cohnella)
Genes are placed on KEGG's reference pathway by orthology. The organism may not use every step.
Only part of this genome's gene assignments is listed here.

[Reactions]
- 1-Hydroxymethylnaphthalene => 1-Naphthaldehyde. 1-Hydroxymethylnaphthalene + NAD+ <=> 1-Naphthaldehyde + NADH + H+ (R06917, EC 1.1.1.1). Catalysed by acetaldehyde dehydrogenase / alcohol dehydrogenase: adhE (FPL14_22370).
- (2-Naphthyl)methanol => 2-Naphthaldehyde. (2-Naphthyl)methanol + NAD+ <=> 2-Naphthaldehyde + NADH + H+ (R06927, EC 1.1.1.1). Catalysed by acetaldehyde dehydrogenase / alcohol dehydrogenase: adhE.

This pathway is Naphthalene degradation - Cohnella cholangitidis.
KEGG pathway cchl00626
Class: Metabolism > Xenobiotics biodegradation and metabolism
